A KEGG organism pathway
Organism: Gossypium hirsutum (upland cotton) (Eukaryotes > Plants > Eudicots > Mallow family)
The steps and any description are KEGG's general ones. This genome's genes are matched to them by orthology.

[Reaction sequence 1 (genes listed for only part of it)]
1) UDP-N-acetyl-alpha-D-glucosamine => UDP-3-O-(3-hydroxytetradecanoyl)-N-acetylglucosamine. (3R)-3-Hydroxytetradecanoyl-[acyl-carrier protein] + UDP-N-acetyl-alpha-D-glucosamine <=> Acyl-carrier protein + UDP-3-O-(3-hydroxytetradecanoyl)-N-acetylglucosamine (R04567, EC 2.3.1.129). Catalysed by UDP-N-acetylglucosamine acyltransferase: 107901128, 107962762.
2) UDP-3-O-(3-hydroxytetradecanoyl)-N-acetylglucosamine => UDP-3-O-(3-hydroxytetradecanoyl)-D-glucosamine. UDP-3-O-(3-hydroxytetradecanoyl)-N-acetylglucosamine + H2O <=> UDP-3-O-(3-hydroxytetradecanoyl)-D-glucosamine + Acetate (R04587, EC 3.5.1.108). Catalysed by UDP-3-O-[3-hydroxymyristoyl] N-acetylglucosamine deacetylase: 107903629, 107909287, 107915281, 107915356, 107920734, 107922330, 107954427.
3) UDP-3-O-(3-hydroxytetradecanoyl)-D-glucosamine => UDP-2,3-bis(3-hydroxytetradecanoyl)glucosamine. UDP-3-O-(3-hydroxytetradecanoyl)-D-glucosamine + (3R)-3-Hydroxytetradecanoyl-[acyl-carrier protein] <=> UDP-2,3-bis(3-hydroxytetradecanoyl)glucosamine + Acyl-carrier protein (R04550, EC 2.3.1.191). Catalysed by UDP-3-O-[3-hydroxymyristoyl] glucosamine N-acyltransferase: 107901924, 107961955.
4) UDP-2,3-bis(3-hydroxytetradecanoyl)glucosamine => Lipid X. Reaction R04549. No gene is listed for this step.
5) UDP-2,3-bis(3-hydroxytetradecanoyl)glucosamine + Lipid X => Lipid A disaccharide. UDP-2,3-bis(3-hydroxytetradecanoyl)glucosamine + Lipid X <=> UDP + Lipid A disaccharide (R04606, EC 2.4.1.182). Catalysed by lipid-A-disaccharide synthase: 107955723, 121231802.
6) Lipid A disaccharide => 2,3,2'3'-Tetrakis(3-hydroxytetradecanoyl)-D-glucosaminyl-1,6-beta-D-glucosamine 1,4'-bisphosphate. ATP + Lipid A disaccharide <=> ADP + 2,3,2'3'-Tetrakis(3-hydroxytetradecanoyl)-D-glucosaminyl-1,6-beta-D-glucosamine 1,4'-bisphosphate (R04657, EC 2.7.1.130). Catalysed by tetraacyldisaccharide 4'-kinase: 107916670, 107922400.
7) 2,3,2'3'-Tetrakis(3-hydroxytetradecanoyl)-D-glucosaminyl-1,6-beta-D-glucosamine 1,4'-bisphosphate => 3-Deoxy-D-manno-octulosonyl-lipid IV(A). 2,3,2'3'-Tetrakis(3-hydroxytetradecanoyl)-D-glucosaminyl-1,6-beta-D-glucosamine 1,4'-bisphosphate + CMP-3-deoxy-D-manno-octulosonate <=> 3-Deoxy-D-manno-octulosonyl-lipid IV(A) + CMP (R04658, EC 2.4.99.12). Catalysed by 3-deoxy-D-manno-octulosonic-acid transferase: 107899520, 107948393.
8) 3-Deoxy-D-manno-octulosonyl-lipid IV(A) => KDO2-lipid IVA. 3-Deoxy-D-manno-octulosonyl-lipid IV(A) + CMP-3-deoxy-D-manno-octulosonate <=> KDO2-lipid IVA + CMP (R05074, EC 2.4.99.13). Catalysed by 3-deoxy-D-manno-octulosonic-acid transferase: 107899520, 107948393.
9) KDO2-lipid IVA => Lauroyl-KDO2-lipid IV(A). Reaction R05146. No gene is listed for this step.
10) Lauroyl-KDO2-lipid IV(A) => KDO2-lipid A. Reaction R05075. No gene is listed for this step.

[Further reactions]
- 3-Deoxy-D-manno-octulosonyl-lipid IV(A) + CMP-3-deoxy-D-manno-octulosonate <=> Di[3-deoxy-D-manno-octulosonyl]-lipid IV(A) + CMP (R06285, EC 2.4.99.13). Catalysed by 3-deoxy-D-manno-octulosonic-acid transferase: 107899520, 107948393.

This pathway is Lipopolysaccharide biosynthesis - Gossypium hirsutum (upland cotton).
KEGG pathway ghi00540
Class: Metabolism > Glycan biosynthesis and metabolism
